Organism: Pseudoprimorskyibacter insulae. Proteins placed by automatic annotation (unreviewed entries).

Member: anhydro-N-acetylmuramic acid kinase (EC 2.7.1.170). Genes: anmK (PRI8871_02609, A0A2R8AXV2)
  1,6-anhydro-N-acetyl-beta-muramate + ATP + H2O = N-acetyl-D-muramate 6-phosphate + ADP + H(+) [RHEA:24952]

Pathway: peptidoglycan recycling (cell wall biogenesis) in Pseudoprimorskyibacter insulae.
